Carbapenem biosynthesis - Anabaena cylindrica
KEGG pathway acy00332
Organism: Anabaena cylindrica (Prokaryotes > Bacteria > Cyanobacteriota > Anabaena)
Projected from a reference pathway through KEGG orthologs, so not all of it need apply to this organism.
Class: Metabolism > Biosynthesis of other secondary metabolites

Reactions:
- L-Glutamate => L-Glutamyl 5-phosphate. ATP + L-Glutamate <=> ADP + L-Glutamyl 5-phosphate (R00239, EC 2.7.2.11). Catalysed by glutamate 5-kinase: Anacy_3696.
- L-Glutamyl 5-phosphate => L-Glutamate 5-semialdehyde. L-Glutamate 5-semialdehyde + Orthophosphate + NADP+ <=> L-Glutamyl 5-phosphate + NADPH + H+ (R03313, EC 1.2.1.41). Catalysed by glutamate-5-semialdehyde dehydrogenase: Anacy_4413, Anacy_4782.
